Protein lipoylation via endogenous pathway in Sphingobacterium zhuxiongii

Class: Protein modification. Proteins placed by automatic annotation (unreviewed entries).

Sub-pathway: protein N(6)-(lipoyl)lysine from octanoyl-[acyl-carrier-protein]
Step 1 of 2: lipoyl(octanoyl) transferase (EC 2.3.1.181). Genes: lipB (GFH32_01680, A0A5Q0Q7M4)
  octanoyl-[ACP] + L-lysyl-[protein] = N(6)-octanoyl-L-lysyl-[protein] + holo-[ACP] + H(+) [RHEA:17665]
Step 2 of 2: lipoyl synthase (EC 2.8.1.8). Genes: lipA (GFH32_15460, A0A5Q0QIZ3)
  [[Fe-S] cluster scaffold protein carrying a second [4Fe-4S](2+) cluster] + N(6)-octanoyl-L-lysyl-[protein] + 2 oxidized [2Fe-2S]-[ferredoxin] + 2 S-adenosyl-L-methionine + 4 H(+) = [[Fe-S] cluster scaffold protein] + N(6)-[(R)-dihydrolipoyl]-L-lysyl-[protein] + 4 Fe(3+) + 2 hydrogen sulfide + 2 5'-deoxyadenosine + 2 L-methionine + 2 reduced [2Fe-2S]-[ferredoxin] [RHEA:16585]
